# RNA polymerase - Ethanoligenens harbinense
KEGG pathway eha03020
Organism: Ethanoligenens harbinense (Prokaryotes > Bacteria > Clostridia > Ethanoligenens)
Projected from a reference pathway through KEGG orthologs, so not all of it need apply to this organism.
Class: Genetic Information Processing > Transcription

[Genes]
Ethha_1069: DNA-directed RNA polymerase, beta subunit [K03043; EC 2.7.7.6]
Ethha_1070: DNA-directed RNA polymerase, beta' subunit [K03046; EC 2.7.7.6]
Ethha_0396: DNA-directed RNA polymerase, alpha subunit [K03040; EC 2.7.7.6]
Ethha_2117: DNA-directed RNA polymerase, omega subunit [K03060; EC 2.7.7.6]
